A KEGG organism pathway
Organism: Streptomyces malaysiensis HNM0141 (Prokaryotes > Bacteria > Actinomycetota > Streptomyces)
The steps and any description are KEGG's general ones. This genome's genes are matched to them by orthology.

Reaction sequence 1 (genes listed for only part of it):
(1) Pyruvate => (R)-2-Methylmalate. Reaction R07399. No gene is listed for this step.
(2) (R)-2-Methylmalate <=> 2-Methylmaleate. (R)-2-Methylmalate <=> 2-Methylmaleate + H2O (R03896, EC 4.2.1.35). Catalysed by 3-isopropylmalate/(R)-2-methylmalate dehydratase large subunit: I1A49_21965, I1A49_21970, leuC (I1A49_31265), leuC (I1A49_36775), I1A49_45575; 3-isopropylmalate/(R)-2-methylmalate dehydratase small subunit: I1A49_21960, I1A49_21975, leuD (I1A49_31270), leuD (I1A49_36770), I1A49_45570.
(3) 2-Methylmaleate <=> D-erythro-3-Methylmalate. 2-Methylmaleate + H2O <=> D-erythro-3-Methylmalate (R03898, EC 4.2.1.35). Catalysed by 3-isopropylmalate/(R)-2-methylmalate dehydratase large subunit: I1A49_21965, I1A49_21970, leuC, I1A49_45575; 3-isopropylmalate/(R)-2-methylmalate dehydratase small subunit: I1A49_21960, I1A49_21975, leuD, I1A49_45570.
(4) D-erythro-3-Methylmalate <=> 2-Oxobutanoate. 2-Oxobutanoate + CO2 + NADH + H+ <=> D-erythro-3-Methylmalate + NAD+ (R00994, EC 1.1.1.85). Catalysed by 3-isopropylmalate dehydrogenase: I1A49_31145, I1A49_36765.

Further reactions:
Pyruvate => Parapyruvate. Parapyruvate <=> 2 Pyruvate (R00008, EC 4.1.3.17). Catalysed by 4-hydroxy-4-methyl-2-oxoglutarate aldolase: I1A49_02830, I1A49_05385, I1A49_42910, I1A49_43400.
Pyruvate => (S)-2-Acetolactate. (S)-2-Acetolactate + CO2 <=> 2 Pyruvate (R00226, EC 2.2.1.6). Catalysed by acetolactate synthase I/II/III large subunit: I1A49_01760, I1A49_03075, I1A49_10435, I1A49_31065, I1A49_31645, I1A49_43650; acetolactate synthase I/III small subunit: ilvN (I1A49_31070).
L-threo-3-Methylaspartate <=> L-Glutamate (R00262, EC 5.4.99.1). Catalysed by methylaspartate mutase sigma subunit: I1A49_44320; methylaspartate mutase epsilon subunit: I1A49_44325.
Itaconate <=> Itaconyl-CoA. ATP + Itaconate + CoA <=> ADP + Orthophosphate + Itaconyl-CoA (R02404, EC 6.2.1.5). Catalysed by succinyl-CoA synthetase alpha subunit: sucD (I1A49_20490), sucD (I1A49_34915); succinyl-CoA synthetase beta subunit: sucC (I1A49_20495), sucC (I1A49_34910).
Itaconyl-CoA <=> Itaconate. Succinyl-CoA + Itaconate <=> Succinate + Itaconyl-CoA (R02407, EC 2.8.3.-). Catalysed by itaconate CoA-transferase: I1A49_00485.
(S)-2-Methylmalate <=> (3S)-Citramalyl-CoA. Succinyl-CoA + (S)-2-Methylmalate <=> Succinate + (3S)-Citramalyl-CoA (R03154, EC 2.8.3.22). Catalysed by itaconate CoA-transferase: I1A49_00485.

Name of this pathway: C5-Branched dibasic acid metabolism - Streptomyces malaysiensis HNM0141
KEGG pathway ssoi00660
Class: Metabolism > Carbohydrate metabolism
